Organism: Glycine max
Source: MapMan bin assignment (PLAZA 5.0)

Genes assigned to this bin (10):
- LOC106799223 (protein NETWORKED 1A)
- LOC100782563 (protein NETWORKED 1D)
- LOC100787384 (protein NETWORKED 1D)
- LOC100806987 (protein NETWORKED 1D)
- Glyma.13G048000
- LOC100812191 (protein NETWORKED 1A)
- LOC100500394 (protein NETWORKED 1A)
- LOC100800597 (protein NETWORKED 1A)
- LOC100810726 (protein NETWORKED 1D)
- Glyma.01G232850

MapMan bin: Cytoskeleton organisation > microfilament network > actin-membrane compartment interaction > NET-type actin-membrane nexus protein families > actin-binding protein (NET1)
Identifier: 20.2.5.1.1
Parent bin: Cytoskeleton organisation > microfilament network > actin-membrane compartment interaction > NET-type actin-membrane nexus protein families
